One subsystem of 16bestgem Heterosigma akashiwo, a genome-scale metabolic model of Heterosigma akashiwo: 3 reactions and 10 genes.

1. ferredoxin-NADP+ reductase
   NADP+ + H+ + 2 a reduced ferredoxin [iron-sulfur] cluster ⇌ 2 an oxidized ferredoxin [iron-sulfur] cluster + NADPH  (extracellular)
   Genes: (H_akashiwo_Contig841_1_1 and H_akashiwo_Contig722_7_1) or (H_akashiwo_Contig26_55_1)

2. Q-cycle
   a plastoquinol [cytosol] + 2 an oxidized plastocyanin [cytosol] + 2 H+ [extracellular] → a plastoquinone [cytosol] + 2 a reduced plastocyanin [cytosol] + 4 H+ [cytosol]
   Genes: (H_akashiwo_Contig732_1_1 and H_akashiwo_Contig89_18_1) or (H_akashiwo_Contig807_1_1) or (H_akashiwo_Contig1_283_1)

3. cytochrome-c oxidase
   4 a reduced plastocyanin [cytosol] + dioxygen [extracellular] + 8 H+ [extracellular] → 4 H+ [cytosol] + 4 an oxidized plastocyanin [cytosol] + 2 H2O [extracellular]
   Genes: (H_akashiwo_Contig181_6_1) or (H_akashiwo_Contig1736_3_1) or (H_akashiwo_Contig1426_4_1)

Genes: H_akashiwo_Contig841_1_1, H_akashiwo_Contig722_7_1, H_akashiwo_Contig26_55_1, H_akashiwo_Contig732_1_1, H_akashiwo_Contig89_18_1, H_akashiwo_Contig807_1_1, H_akashiwo_Contig1_283_1, H_akashiwo_Contig181_6_1, H_akashiwo_Contig1736_3_1, H_akashiwo_Contig1426_4_1

Subsystem: NADPH to cytochrome c oxidase via plastocyanin